Pathway: Inositol phosphate metabolism - Pseudomonas khavaziana
KEGG pathway pkv00562
Organism: Pseudomonas khavaziana (Prokaryotes > Bacteria > other Gammaproteobacteria > Pseudomonas)
Projected from a reference pathway through KEGG orthologs, so not all of it need apply to this organism.
Only part of this genome's gene assignments is listed here.
Class: Metabolism > Carbohydrate metabolism

Reactions
- 1D-myo-Inositol 3-phosphate => myo-Inositol. 1D-myo-Inositol 3-phosphate + H2O <=> myo-Inositol + Orthophosphate (R01187, EC 3.1.3.25). Catalysed by myo-inositol-1(or 4)-monophosphatase: suhB (QYQ93_24000).
- Inositol 1-phosphate => myo-Inositol. Inositol 1-phosphate + H2O <=> myo-Inositol + Orthophosphate (R01185, EC 3.1.3.25). Catalysed by myo-inositol-1(or 4)-monophosphatase: suhB.
- myo-Inositol <=> 2,4,6/3,5-Pentahydroxycyclohexanone. myo-Inositol + NAD+ <=> 2,4,6/3,5-Pentahydroxycyclohexanone + NADH + H+ (R01183, EC 1.1.1.18). Catalysed by myo-inositol 2-dehydrogenase / D-chiro-inositol 1-dehydrogenase: QYQ93_11995.
- 2,4,6/3,5-Pentahydroxycyclohexanone <=> 3D-3,5/4-Trihydroxycyclohexane-1,2-dione. 2,4,6/3,5-Pentahydroxycyclohexanone <=> 3D-3,5/4-Trihydroxycyclohexane-1,2-dione + H2O (R02782, EC 4.2.1.44). Catalysed by inosose dehydratase: iolE (QYQ93_12685).
- 2-Deoxy-5-keto-D-gluconic acid => 2-Deoxy-5-keto-D-gluconic acid 6-phosphate. 2-Deoxy-5-keto-D-gluconic acid + ATP <=> 2-Deoxy-5-keto-D-gluconic acid 6-phosphate + ADP (R05661, EC 2.7.1.92). Catalysed by 5-dehydro-2-deoxygluconokinase: iolC (QYQ93_12680).
- Glycerone phosphate => D-Glyceraldehyde 3-phosphate. D-Glyceraldehyde 3-phosphate <=> Glycerone phosphate (R01015, EC 5.3.1.1). Catalysed by triosephosphate isomerase (TIM): tpiA (QYQ93_24755).
- myo-Inositol 4-phosphate => myo-Inositol. myo-Inositol 4-phosphate + H2O <=> myo-Inositol + Orthophosphate (R01186, EC 3.1.3.25). Catalysed by myo-inositol-1(or 4)-monophosphatase: suhB.
- 1D-chiro-Inositol <=> 1-Keto-D-chiro-inositol. 1D-chiro-Inositol + NAD+ <=> 1-Keto-D-chiro-inositol + NADH + H+ (R09951, EC 1.1.1.369). Catalysed by myo-inositol 2-dehydrogenase / D-chiro-inositol 1-dehydrogenase: QYQ93_11995.
